Flagellar assembly - Salinicola sp. JS01
KEGG pathway sajs02040
Organism: Salinicola sp. JS01 (Prokaryotes > Bacteria > other Gammaproteobacteria > Salinicola)
Projected from a reference pathway through KEGG orthologs, so not all of it need apply to this organism.
Class: Cellular Processes > Cell motility

## Genes
  flgA (QO259_08975): flagellar basal body P-ring formation protein FlgA [K02386]
  flgB (QO259_08970): flagellar basal-body rod protein FlgB [K02387]
  flgC (QO259_08965): flagellar basal-body rod protein FlgC [K02388]
  flgE (QO259_08955): flagellar hook protein FlgE [K02390]
  flgG (QO259_08945): flagellar basal-body rod protein FlgG [K02392]
  QO259_08940: flagellar basal body L-ring protein FlgH [K02393]
  flgJ (QO259_08930): peptidoglycan hydrolase FlgJ [K02395]
  flgK (QO259_08925): flagellar hook-associated protein 1 [K02396]
  flgL (QO259_08920): flagellar hook-associated protein 3 FlgL [K02397]
  flgM (QO259_08980): negative regulator of flagellin synthesis FlgM [K02398]
  QO259_08985: flagellar protein FlgN [K02399]
  flhA (QO259_09120): flagellar biosynthesis protein FlhA [K02400]
  flhB (QO259_09125): flagellar biosynthesis protein FlhB [K02401]
  flhC (QO259_09180): flagellar transcriptional activator FlhC [K02402]
  flhD (QO259_09185): flagellar transcriptional activator FlhD [K02403]
  fliD (QO259_09210): flagellar hook-associated protein 2 [K02407]
  fliE (QO259_08850): flagellar hook-basal body complex protein FliE [K02408]
  fliF (QO259_08855): flagellar M-ring protein FliF [K02409]
  fliG (QO259_08860): flagellar motor switch protein FliG [K02410]
  fliI (QO259_08870): flagellar protein export ATPase FliI [K02412; EC 7.4.2.8]
  fliJ (QO259_08875): flagellar protein FliJ [K02413]
  QO259_08880: flagellar hook-length control protein FliK [K02414]
  fliL (QO259_08885): flagellar protein FliL [K02415]
  fliM (QO259_08890): flagellar motor switch protein FliM [K02416]
  fliN (QO259_08895): flagellar motor switch protein FliN [K02417]
  fliO (QO259_08900): flagellar protein FliO/FliZ [K02418]
  fliP (QO259_08905): flagellar biosynthesis protein FliP [K02419]
  fliQ (QO259_08910): flagellar biosynthesis protein FliQ [K02420]
  fliR (QO259_08915): flagellar biosynthesis protein FliR [K02421]
  fliS (QO259_09205): flagellar secretion chaperone FliS [K02422]
  motA (QO259_09175): flagellar motor stator protein MotA [K02556]
  QO259_10560: OmpA family protein [K02557]
  rpoD (QO259_14870): RNA polymerase primary sigma factor [K03086]
  QO259_06090: RNA polymerase factor sigma-54 [K03092]
